4-aminobutanoate degradation in Adineta steineri

Class: Amino-acid degradation. Proteins placed by automatic annotation (unreviewed entries).

Member: succinate-semialdehyde dehydrogenase (NAD(+)) (EC 1.2.1.24); succinate-semialdehyde dehydrogenase [NAD(P)(+)] (EC 1.2.1.16). Genes: QVE165_LOCUS34859 (A0A815JFC3)
  succinate semialdehyde + NAD(+) + H2O = succinate + NADH + 2 H(+) [RHEA:13217]
